Pyrimidine degradation in Gloeomargaritales cyanobacterium VI4D9

Genome GCA_022206215.1 (Cyanobacteriota); 4 of 7 orthologous groups present.

- RidA, Enamine deaminase RidA (COG0251; EC 3.5.99.10): LQF76_00470 (WAS05398.1, 130 aa)
  (1) 2-iminobutanoate + H2O = 2-oxobutanoate + NH4(+). (2) 2-iminopropanoate + H2O = pyruvate + NH4(+)
- NfnB, Malonic semialdehyde reductase (COG0778; EC 1.1.1.298): LQF76_03220 (WAS05919.1, 219 aa)
  3-hydroxypropanoate + NADP(+) = 3-oxopropanoate + NADPH + H(+)
- YdfG, 3-hydroxy acid dehydrogenase (COG4221; 1.1.1.298;EC 1.1.1.381): LQF76_01715 (WAS05632.1, 256 aa), LQF76_01900 (WAS05669.1, 232 aa)
  3-hydroxypropanoate + NADP(+) = 3-oxopropanoate + NADPH + H(+); L-allo-threonine + NADP(+) = aminoacetone + CO2 + NADPH
- RutF, NADH-flavin reductase (COG1853; EC 1.5.1.42): LQF76_06210 (WAS06470.1, 579 aa), LQF76_13640 (WAS05041.1, 576 aa)
  FMNH2 + NAD(+) = FMN + NADH + 2 H(+)
Not found in this genome: SsuD (COG2141), PncA (COG1335), UraA (COG2233)
